A KEGG organism pathway
Organism: Rhizobium indicum (Prokaryotes > Bacteria > Alphaproteobacteria > Rhizobium)
Genes are placed on KEGG's reference pathway by orthology. The organism may not use every step.

## Reactions
L-Tyrosine <=> 3-(4-Hydroxyphenyl)pyruvate. L-Tyrosine + 2-Oxoglutarate <=> 3-(4-Hydroxyphenyl)pyruvate + L-Glutamate (R00734, EC 2.6.1.1, 2.6.1.9). Catalysed by aspartate aminotransferase: FFM53_019850, FFM53_024530, FFM53_027120, FFM53_036125; aspartate aminotransferase: FFM53_014665; histidinol-phosphate aminotransferase: FFM53_005615, FFM53_013845, FFM53_015360.
Prephenate => 3-(4-Hydroxyphenyl)pyruvate. Prephenate + NAD+ <=> 3-(4-Hydroxyphenyl)pyruvate + CO2 + NADH + H+ (R01728, EC 1.3.1.12). Catalysed by cyclohexadieny/prephenate dehydrogenase: FFM53_015365.

This pathway is Novobiocin biosynthesis - Rhizobium indicum.
KEGG pathway rii00401
Class: Metabolism > Biosynthesis of other secondary metabolites
